Glycerol degradation via glycerol kinase pathway in Weizmannia acidilactici

Class: Polyol metabolism. Proteins placed by automatic annotation (unreviewed entries).

Sub-pathway: sn-glycerol 3-phosphate from glycerol
Step 1 of 1: glycerol kinase (EC 2.7.1.30). Genes: glpK (BpJC7_25580, A0A5J4JKN5)
  glycerol + ATP = sn-glycerol 3-phosphate + ADP + H(+) [RHEA:21644]

Sub-pathway: glycerone phosphate from sn-glycerol 3-phosphate (anaerobic route)
Step 1 of 1: glycerol-3-phosphate dehydrogenase (EC 1.1.5.3). Genes: glpD (BpJC7_25590, A0A5J4J8R5)
  a quinone + sn-glycerol 3-phosphate = dihydroxyacetone phosphate + a quinol [RHEA:18977]
